Metabolic network rhea_GEOMG of Geobacter metallireducens (strain ATCC 53774 / DSM 7210 / GS-15): one group of reactions.

- methylenetetrahydrofolate dehydrogenase (NADP(+)): (6R)-5,10-methylene-5,6,7,8-tetrahydrofolate + NADP(+) <=> (6R)-5,10-methenyltetrahydrofolate + NADPH [generic compartment 1]. Genes: Gmet_0247 or Gmet_1162

Group: Oxidoreductases: acting on the CH-NH group of donors (EC 1.5)
